TRNA-queuosine biosynthesis in Candidatus Nanopelagicus abundans

Class: tRNA modification. Proteins placed by automatic annotation (unreviewed entries).

Member: tRNA-guanosine(34) preQ1 transglycosylase (EC 2.4.2.29). Genes: tgt (B1sIIB91_01470, A0A249L3N9)
  7-aminomethyl-7-carbaguanine + guanosine(34) in tRNA = 7-aminomethyl-7-carbaguanosine(34) in tRNA + guanine [RHEA:24104]
